indole-3-acetate biosynthesis I

Organism: Physcomitrella patens
Source: MossCyc enzyme list, placed on PMN pathways by enzyme name (computationally predicted pathway/genome database)

Reaction steps:
1. L-tryptophan + pyruvate <=> L-alanine + (indol-3-yl)pyruvate (EC 2.6.1.99; RXN-10139)
   no enzyme is linked to this step in the database
2. (indol-3-yl)pyruvate + NADPH + dioxygen + H+ => (indol-3-yl)acetate + CO2 + NADP+ + H2O (EC 1.14.13.168; RXNDQC-2)
   enzyme: indole-3-pyruvate monooxygenase, encoded by Pp3c13_21970, Pp3c11_11790, Pp3c2_27740, Pp3c1_11500, Pp3c3_20490, Pp3c3_18590

Genes (6): Pp3c13_21970, Pp3c11_11790, Pp3c2_27740, Pp3c1_11500, Pp3c3_20490, Pp3c3_18590

Identifier: PWYDQC-4
Synonyms: auxin biosynthesis; IPA auxin biosynthesis; IAA biosynthesis I; indole-3-acetic acid biosynthesis I
Pathway class: Auxin Biosynthesis
Evidence in the reference record: computational

Summary (from the reference record of this pathway):
The phytohormone family of auxins regulates many plant biological processes including cell division, elongation, differentiation, root initiation, tropic responses, flowering, fruit ripening, and senescence [PMID 15749753]. Indole-3-acetic acid (IAA) is the most abundant natural plant auxin. This is the main tryptophan-dependent pathway for auxin biosynthesis in Arabidopsis thaliana and most likely other plants as well [PMID 22025724, 22155950]. Prior to the work of [PMID 22025724], each of the 2 reactions in this pathway were believed to participate in separate tryptophan-dependent pathways for auxin synthesis, one involving indole-3-pyruvate (IPA) and one involving a tryptamine intermediate (see indole-3-acetate biosynthesis II for a diagram that integrates the various pathway that have been suggested for IAA biosynthesis). However, it has now been shown that both enzymes participate in a simple pathway that generates indole-3-acetate from L-tryptophan in two steps [PMID 22025724]. Studies of Arabidopsis mutants indicate that indole acetaldehyde, previously considered an intermediate in the conversion of IPA to IAA, is not formed [PMID 22025724]. The pathway has been confirmed in several ways, including expression of the Arabidopsis YUC2 protein in E coli [PMID 22025724]. Mutations in the orthologous maize genes spi1 and vt2 greatly reduce auxin levels and have severe phenotypes, indicating that this pathway is important in maize as well [PMID 18799737, 21335375]. Double spi1/vt2 mutants have the same reduction in auxin levels as the vt2 single mutant, supporting the conclusion that these genes function in the same pathway [PMID 21335375].
